Organism: Mus musculus (translated from human by orthology)

Regulation collected from pathway and interaction resources:
H2-D1 (H-2 class I histocompatibility antigen, D-D alpha chain) acts on [this gene product] [CellTalkDB, Fantom5, STRING, Wang, iTALK; PMID 31848223, 32196115]
H2-D1 (H-2 class I histocompatibility antigen, alpha chain (Fragment)) acts on [this gene product] [CellTalkDB, Fantom5, STRING, Wang, iTALK; PMID 31848223, 32196115]
H2-D1 (H-2 class I histocompatibility antigen, D-K alpha chain) acts on [this gene product] [CellTalkDB, Fantom5, STRING, Wang, iTALK; PMID 31848223, 32196115]
H2-D1 (H-2 class I histocompatibility antigen, D-B alpha chain) acts on [this gene product] [CellTalkDB, Fantom5, STRING, Wang, iTALK; PMID 31848223, 32196115]
H2-D1 (H-2 class I histocompatibility antigen, D-P alpha chain) acts on [this gene product] [CellTalkDB, Fantom5, STRING, Wang, iTALK; PMID 31848223, 32196115]
H2-Q10 (H-2 class I histocompatibility antigen, Q10 alpha chain) acts on [this gene product] [CellTalkDB, Fantom5, STRING, Wang, iTALK; PMID 31848223, 32196115]
H2-Q7 (H-2 class I histocompatibility antigen, Q7 alpha chain) acts on [this gene product] [CellTalkDB, Fantom5, STRING, Wang, iTALK; PMID 31848223, 32196115]
H2-T5 acts on [this gene product] [CellTalkDB, Fantom5, STRING, Wang, iTALK; PMID 31848223, 32196115]
B2m (Beta-2-microglobulin) acts on [this gene product] [CellTalkDB, EMBRACE, Fantom5, STRING, Wang, iTALK; PMID 32196115]
Fyn (Tyrosine-protein kinase Fyn) acts on [this gene product] [NetworKIN, Wang; PMID 17570479]
Lck (Proto-oncogene tyrosine-protein kinase LCK) activates [this gene product] [SIGNOR, Wang; PMID 2470098]
Prkcb (Protein kinase C beta type) acts on [this gene product] [NetworKIN, PhosphoSite, phosphoELM; PMID 17570479]
Signalling regulators without a cited paper, each inhibits [this gene product]: Cd28, Cd80, Cd86, Gnai1, Gnai2, Gnai3, Gnao1, Gnaz, Gnb1, Gng2, Rgs1 [Wang]
Signalling regulators without a cited paper, each activates [this gene product]: Cd4, Csk, Pag1, Ptpn6 [Wang]
Signalling regulators without a cited paper, each acts on [this gene product]: Prkca [PhosphoSite, iPTMnet, phosphoELM]; Prkcd, Prkce, Prkcg [PhosphoSite, phosphoELM]
Nfatc1 activates (majority of sources) or inhibits [this gene product] [TRRUST, DoRothEA confidence D; PMID 15879122, 16219537]
Nfatc2 (Nuclear factor of activated T-cells, cytoplasmic 2) represses transcription of [this gene product] [GEREDB, TRRUST, DoRothEA confidence D; PMID 15879122, 16219537]
Nfkb1 (Nuclear factor NF-kappa-B p105 subunit) induces transcription of [this gene product] [GEREDB, TRRUST, DoRothEA confidence D; PMID 16219537]
Phosphorylation at Ser145 by Prkca [PhosphoSite]
Phosphorylation at Ser148 by Prkcb [KEA, PhosphoSite, phosphoELM; PMID 17570479]; Prkca [PhosphoSite, phosphoELM]; Prkcg [PhosphoSite, phosphoELM]; Prkcd [PhosphoSite, phosphoELM]; Prkce [PhosphoSite, phosphoELM]
Binding partners, no direction known: Cd247 [HINT, Wang; PMID 31461748, 35271814, 35985289, 37100770, 38657677]; Cd3d [HINT, HPRD, Wang; PMID 31461748, 35271814, 35985289, 37100770, 38657677, 9485181]; Zap70 [InnateDB, Wang; PMID 11493682]

Target: Cd3g
Identifier: P11942
Protein name: T-cell surface glycoprotein CD3 gamma chain